Organism: Zea mays
Source: MapMan bin assignment (PLAZA 5.0)

Genes assigned to this bin (9):
Zm00001eb091410, Zm00001eb207600, LOC103628913, Zm00001eb324360, Zm00001eb324920, Zm00001eb380340, LOC100278920, Zm00001eb006370, Zm00001eb350190

MapMan bin: Protein biosynthesis > ribosome biogenesis > rRNA biosynthesis > ITS1 rRNA removal > pre-rRNA cleavage factor (SLX9)
Identifier: 17.1.1.8.2
Parent bin: Protein biosynthesis > ribosome biogenesis > rRNA biosynthesis > ITS1 rRNA removal
